KBase model GCF_000517445.1: Transport
Organism: Thermococcus paralvinellae
42 reactions and 27 genes.
The model file names no subsystems; reactions are grouped by the subsystem or pathway that their identifiers have in BiGG, VMH, KEGG or MetaCyc, so a group may be only a fragment of its pathway.

- H2O [cytosol] + ATP [cytosol] + Pb [cytosol] → ADP [cytosol] + Phosphate [cytosol] + H+ [cytosol] + Pb [extracellular space]. Lead (Pb+2) ABC transporter, encoded by TES1_RS07325 and TES1_RS07335 and TES1_RS07285.
- H2O [cytosol] + ATP [cytosol] + L-alanylglycine [extracellular space] → ADP [cytosol] + Phosphate [cytosol] + H+ [cytosol] + L-alanylglycine [cytosol]. oligopeptide-transporting ATPase (EC 3.6.3.23, 3.A.1.5.-), encoded by TES1_RS08405 or TES1_RS08410 or TES1_RS08425.
- H2O [cytosol] + ATP [cytosol] + ala-L-Thr-L [extracellular space] → ADP [cytosol] + Phosphate [cytosol] + H+ [cytosol] + ala-L-Thr-L [cytosol]. Dipeptide transport via ABC system (ala-thr) (EC 3.A.1.5.-), encoded by TES1_RS08405 or TES1_RS08410 or TES1_RS08425.
- PPi [cytosol] + H+ [cytosol] → PPi [extracellular space] + H+ [extracellular space]. phosphate ABC transporter permease protein, encoded by TES1_RS02970 and TES1_RS09240.
- H2O [cytosol] + ATP [cytosol] + ala-L-glu-L [extracellular space] → ADP [cytosol] + Phosphate [cytosol] + H+ [cytosol] + ala-L-glu-L [cytosol]. Dipeptide transport via ABC system (ala-glu) (EC 3.A.1.5.-), encoded by TES1_RS08405 or TES1_RS08410 or TES1_RS08425.
- Phosphoenolpyruvate [cytosol] + Salicin [extracellular space] ⇌ Pyruvate [cytosol] + Salicin-6P [cytosol]. salicin transport via PEP:Pyr PTS, encoded by ptsP and TES1_RS03625.
- H2O [cytosol] + ATP [cytosol] + Cys-Gly [extracellular space] → ADP [cytosol] + Phosphate [cytosol] + H+ [cytosol] + Cys-Gly [cytosol]. oligopeptide-transporting ATPase (EC 3.6.3.23, 3.A.1.5.-), encoded by TES1_RS08405 or TES1_RS08410 or TES1_RS08425.
- NH3 [extracellular space] ⇌ NH3 [cytosol]. Ammonia transport via diffusion, encoded by TES1_RS02570.
- H2O [cytosol] + ATP [cytosol] + Gly-Met [extracellular space] → ADP [cytosol] + Phosphate [cytosol] + H+ [cytosol] + Gly-Met [cytosol]. oligopeptide-transporting ATPase (EC 3.6.3.23, 3.A.1.5.-), encoded by TES1_RS08405 or TES1_RS08410 or TES1_RS08425.
- H2O [cytosol] + ATP [cytosol] + ala-L-asp-L [extracellular space] → ADP [cytosol] + Phosphate [cytosol] + H+ [cytosol] + ala-L-asp-L [cytosol]. oligopeptide-transporting ATPase (EC 3.6.3.23, 3.A.1.5.-), encoded by TES1_RS08405 or TES1_RS08410 or TES1_RS08425.
- H2O [cytosol] + ATP [cytosol] + Gly-Phe [extracellular space] → ADP [cytosol] + Phosphate [cytosol] + H+ [cytosol] + Gly-Phe [cytosol]. Gly-Phe ABC transporters (EC 3.A.1.5.-), encoded by TES1_RS08405 or TES1_RS08410 or TES1_RS08425.
- H2O [cytosol] + ATP [cytosol] + Gly-Cys [extracellular space] → ADP [cytosol] + Phosphate [cytosol] + H+ [cytosol] + Gly-Cys [cytosol]. Gly-Cys ABC transporters (EC 3.A.1.5.-), encoded by TES1_RS08405 or TES1_RS08410 or TES1_RS08425.
- H2O [cytosol] + ATP [cytosol] + Gly-Gln [extracellular space] → ADP [cytosol] + Phosphate [cytosol] + H+ [cytosol] + Gly-Gln [cytosol]. oligopeptide-transporting ATPase (EC 3.6.3.23, 3.A.1.5.-), encoded by TES1_RS08405 or TES1_RS08410 or TES1_RS08425.
- H2O [cytosol] + ATP [cytosol] + Vitamin B12r [extracellular space] → ADP [cytosol] + Phosphate [cytosol] + H+ [cytosol] + Vitamin B12r [cytosol]. ATP phosphohydrolase (vitamin B12-importing) (EC 3.6.3.33), encoded by TES1_RS05080 and TES1_RS03305 and TES1_RS00565 and TES1_RS00425.
- H2O [cytosol] + ATP [cytosol] + Thyminose [extracellular space] → ADP [cytosol] + Phosphate [cytosol] + H+ [cytosol] + Thyminose [cytosol]. monosaccharide-transporting ATPase (EC 3.6.3.17), encoded by TES1_RS05275 and TES1_RS05265.
- Arsenate [cytosol] → Arsenate [extracellular space]. Arsenate transporter, encoded by TES1_RS07555.
- Phosphate [extracellular space] + H+ [extracellular space] ⇌ Phosphate [cytosol] + H+ [cytosol]. Inorganic phosphate transporter (EC 2.A.20.-.-), encoded by TES1_RS02970 and TES1_RS09240.
- H2O [cytosol] + ATP [cytosol] + Gly-Tyr [extracellular space] → ADP [cytosol] + Phosphate [cytosol] + H+ [cytosol] + Gly-Tyr [cytosol]. Gly-Try ABC transporters (EC 3.A.1.5.-), encoded by TES1_RS08405 or TES1_RS08410 or TES1_RS08425.
- H+ [cytosol] + Na+ [extracellular space] ⇌ H+ [extracellular space] + Na+ [cytosol]. Proton sodium antiport, encoded by (TES1_RS00720 and TES1_RS08155 and TES1_RS09955 and TES1_RS09960 and TES1_RS09895) or (TES1_RS00720 and TES1_RS08155 and TES1_RS09955 and TES1_RS09960 and TES1_RS09895).
- Co2+ [cytosol] ⇌ Co2+ [extracellular space]. cobalt transport in/out via permease (no H+), encoded by corA.
- H2O [cytosol] + ATP [cytosol] + Ala-Leu [extracellular space] → ADP [cytosol] + Phosphate [cytosol] + H+ [cytosol] + Ala-Leu [cytosol]. oligopeptide-transporting ATPase (EC 3.6.3.23, 3.A.1.5.-), encoded by TES1_RS08405 or TES1_RS08410 or TES1_RS08425.
- H2O [cytosol] + ATP [cytosol] + gly-asp-L [extracellular space] → ADP [cytosol] + Phosphate [cytosol] + H+ [cytosol] + gly-asp-L [cytosol]. oligopeptide-transporting ATPase (EC 3.6.3.23), encoded by TES1_RS08405 or TES1_RS08410 or TES1_RS08425.
- H+ [extracellular space] + HYXN [extracellular space] ⇌ H+ [cytosol] + HYXN [cytosol]. Hypoxanthine ion-coupled transport, encoded by TES1_RS08480.
- H2O [cytosol] + ATP [cytosol] + gly-pro-L [extracellular space] → ADP [cytosol] + Phosphate [cytosol] + H+ [cytosol] + gly-pro-L [cytosol]. Dipeptide transport via ABC system (gly-pro-L) (EC 3.A.1.5.-), encoded by TES1_RS08405 or TES1_RS08410 or TES1_RS08425.
- H2O [cytosol] + ATP [cytosol] + D-Ribose [cytosol] → ADP [cytosol] + Phosphate [cytosol] + H+ [cytosol] + D-Ribose [extracellular space]. D-ribose transport out via ABC system (EC 3.A.1.2.-), encoded by TES1_RS05275 and TES1_RS05265.
- H2O [cytosol] + ATP [cytosol] + Gly-Leu [extracellular space] → ADP [cytosol] + Phosphate [cytosol] + H+ [cytosol] + Gly-Leu [cytosol]. Gly-Leu ABC transporters (EC 3.A.1.5.-), encoded by TES1_RS08405 or TES1_RS08410 or TES1_RS08425.
- H2O [cytosol] + ATP [cytosol] + BIOT [extracellular space] → ADP [cytosol] + Phosphate [cytosol] + H+ [cytosol] + BIOT [cytosol]. Biotin ABC transporter, encoded by TES1_RS09170.
- O2 [extracellular space] ⇌ O2 [cytosol]. O2 transport via diffusion, no gene assigned.
- H2O [cytosol] + ATP [cytosol] + Vitamin B12 [extracellular space] → ADP [cytosol] + Phosphate [cytosol] + H+ [cytosol] + Vitamin B12 [cytosol]. Vitamin ABC transport, encoded by TES1_RS05080 and TES1_RS03305 and TES1_RS00565 and TES1_RS00425.
- H2O [cytosol] + ATP [cytosol] + gly-glu-L [extracellular space] → ADP [cytosol] + Phosphate [cytosol] + H+ [cytosol] + gly-glu-L [cytosol]. Dipeptide transport via ABC system (gly-glu), encoded by TES1_RS08405 or TES1_RS08410 or TES1_RS08425.
- H2O [cytosol] + ATP [cytosol] + Ala-Gln [extracellular space] → ADP [cytosol] + Phosphate [cytosol] + H+ [cytosol] + Ala-Gln [cytosol]. oligopeptide-transporting ATPase (EC 3.6.3.23, 3.A.1.5.-), encoded by TES1_RS08405 or TES1_RS08410 or TES1_RS08425.
- H+ [extracellular space] + Uracil [extracellular space] ⇌ H+ [cytosol] + Uracil [cytosol]. Uracil permease (EC 2.A.40.-.-), encoded by TES1_RS09225.
- H2O [cytosol] + ATP [cytosol] + met-L-ala-L [extracellular space] → ADP [cytosol] + Phosphate [cytosol] + H+ [cytosol] + met-L-ala-L [cytosol]. Dipeptide transport via ABC system (met-ala) (EC 3.A.1.5.-), encoded by TES1_RS08405 or TES1_RS08410 or TES1_RS08425.
- H2O [cytosol] + ATP [cytosol] + gly-asn-L [extracellular space] → ADP [cytosol] + Phosphate [cytosol] + H+ [cytosol] + gly-asn-L [cytosol]. Dipeptide transport via ABC system (gly-asn) (EC 3.A.1.5.-), encoded by TES1_RS08405 or TES1_RS08410 or TES1_RS08425.
- H2O [cytosol] + ATP [cytosol] + Ala-His [extracellular space] → ADP [cytosol] + Phosphate [cytosol] + H+ [cytosol] + Ala-His [cytosol]. oligopeptide-transporting ATPase (EC 3.6.3.23, 3.A.1.5.-), encoded by TES1_RS08405 or TES1_RS08410 or TES1_RS08425.
- CO2 [extracellular space] ⇌ CO2 [cytosol]. CO2 transporter via diffusion, no gene assigned.
- Cl- [extracellular space] → Cl- [cytosol]. chlorideion transport out via diffusion, no gene assigned.
- Sulfate [extracellular space] + H+ [extracellular space] → Sulfate [cytosol] + H+ [cytosol]. sulfate transport in via proton symport (EC 2.A.53.-.-), no gene assigned.
- H2O [cytosol] + ATP [cytosol] + Cu2+ [extracellular space] → ADP [cytosol] + Phosphate [cytosol] + Cu2+ [cytosol] + H+ [cytosol]. Copper transport via ABC system, encoded by TES1_RS07325 and TES1_RS07335 and TES1_RS07285.
- H2O [cytosol] + ATP [cytosol] + Cu2+ [cytosol] → ADP [cytosol] + Phosphate [cytosol] + Cu2+ [extracellular space] + H+ [cytosol]. Copper-transporting ATPase (EC 3.6.3.-, 3.6.3.4, 3.A.3.-.-), encoded by TES1_RS07325 and TES1_RS07335 and TES1_RS07285.
- H2O [cytosol] + ATP [cytosol] + Mg [extracellular space] → ADP [cytosol] + Phosphate [cytosol] + H+ [cytosol] + Mg [cytosol]. Mg2+-importing ATPase (EC 3.6.3.2, 7.2.2.m), no gene assigned.
- Mg [cytosol] ⇌ Mg [extracellular space]. magnesium transport in/out via permease (no H+) (EC 1.A.35.-.-), encoded by corA.